Oxidative phosphorylation in Aliiroseovarius crassostreae

Class: Energy metabolism. Proteins placed by automatic annotation (unreviewed entries).

Member: cytochrome-c oxidase (EC 7.1.1.9). Genes: AKJ29_17065 (A0A0P7I4Y0)
  4 Fe(II)-[cytochrome c] + O2 + 8 H(+)(in) = 4 Fe(III)-[cytochrome c] + 2 H2O + 4 H(+)(out) [RHEA:11436]
Other members. Genes: AKJ29_17080 (A0A0N8IBX7)
